Organism: Gracilibacillus salitolerans. Proteins placed by automatic annotation (unreviewed entries).

Sub-pathway: glutaryl-CoA from L-lysine
Step 6 of 6: dihydrolipoyllysine-residue succinyltransferase (EC 2.3.1.61). Genes: odhB (GI584_17795, A0A5Q2TQ05)
  N(6)-[(R)-dihydrolipoyl]-L-lysyl-[protein] + succinyl-CoA = N(6)-[(R)-S(8)-succinyldihydrolipoyl]-L-lysyl-[protein] + CoA [RHEA:15213]

Pathway: L-lysine degradation via saccharopine pathway (amino-acid degradation) in Gracilibacillus salitolerans.
